L-lysine degradation via saccharopine pathway in Molothrus ater

Class: Amino-acid degradation. Proteins placed by automatic annotation (unreviewed entries).

Sub-pathway: glutaryl-CoA from L-lysine
Step 1 of 6: saccharopine dehydrogenase (NADP(+), L-lysine-forming) (EC 1.5.1.8); saccharopine dehydrogenase (NAD(+), L-glutamate-forming) (EC 1.5.1.9). Genes: Aass (MOLATE_R02118, A0A7L3VUT2)
  L-saccharopine + NADP(+) + H2O = L-lysine + 2-oxoglutarate + NADPH + H(+) [RHEA:19373]
  L-saccharopine + NAD(+) + H2O = (S)-2-amino-6-oxohexanoate + L-glutamate + NADH + H(+) [RHEA:24520]

Not placed at a step:
Other members. Genes: Dlst (MOLATE_R12474, A0A7L3UYQ9)
